Cell Envelope Biosynthesis in Paraburkholderia rhizoxinica HKI 454
Subsystem of EMBL GEMs Paraburkholderia rhizoxinica HKI 454, a genome-scale metabolic model of Paraburkholderia rhizoxinica HKI 454. It holds 106 reactions and 35 genes.
The model file names no subsystems; reactions are grouped by the subsystem or pathway that their identifiers have in BiGG, VMH, KEGG or MetaCyc, so a group may be only a fragment of its pathway.

1. 3-oxoacyl-[acyl-carrier-protein] reductase (n-C4:0), EC 1.1.1.100
   Acetoacetyl-ACP + H+ + Nicotinamide adenine dinucleotide phosphate - reduced <=> (3R)-3-Hydroxyacyl-[acyl-carrier protein] + Nicotinamide adenine dinucleotide phosphate  (cytosol)
   Genes: WP_013434542.1 or WP_013435123.1 or WP_013436496.1 or WP_041753353.1

2. 3-hydroxyacyl-[acyl-carrier-protein] dehydratase (n-C4:0), EC 4.2.1.58
   (3R)-3-Hydroxyacyl-[acyl-carrier protein] => But-2-enoyl-[acyl-carrier protein] + H2O  (cytosol)
   Genes: WP_013435262.1

3. Enoyl-[acyl-carrier-protein] reductase (NADH) (n-C4:0), EC 2.3.1.-
   But-2-enoyl-[acyl-carrier protein] + H+ + Nicotinamide adenine dinucleotide - reduced => Butyryl-ACP (n-C4:0ACP) + Nicotinamide adenine dinucleotide  (cytosol)
   Genes: WP_013435036.1

4. 3-oxoacyl-[acyl-carrier-protein] synthase (n-C6:0), EC 2.3.1.86
   Butyryl-ACP (n-C4:0ACP) + H+ + Malonyl-[acyl-carrier protein] => 3-Oxohexanoyl-[acyl-carrier protein] + Acyl carrier protein + CO2  (cytosol)
   Genes: WP_013434544.1 or WP_041753170.1

5. 3-oxoacyl-[acyl-carrier-protein] reductase (n-C6:0), EC 2.3.1.86
   3-Oxohexanoyl-[acyl-carrier protein] + H+ + Nicotinamide adenine dinucleotide phosphate - reduced <=> (R)-3-Hydroxyhexanoyl-[acyl-carrier protein] + Nicotinamide adenine dinucleotide phosphate  (cytosol)
   Genes: WP_013434542.1 or WP_013435123.1 or WP_013436496.1 or WP_041753353.1

6. 3-hydroxyacyl-[acyl-carrier-protein] dehydratase (n-C6:0), EC 4.2.1.59
   (R)-3-Hydroxyhexanoyl-[acyl-carrier protein] => H2O + Trans-Hex-2-enoyl-[acyl-carrier protein]  (cytosol)
   Genes: WP_013435262.1

7. Enoyl-[acyl-carrier-protein] reductase (NADH) (n-C6:0), EC 2.3.1.-
   H+ + Nicotinamide adenine dinucleotide - reduced + Trans-Hex-2-enoyl-[acyl-carrier protein] => Hexanoyl-ACP (n-C6:0ACP) + Nicotinamide adenine dinucleotide  (cytosol)
   Genes: WP_013435036.1

8. 3-oxoacyl-[acyl-carrier-protein] synthase (n-C8:0), EC 2.3.1.86
   H+ + Hexanoyl-ACP (n-C6:0ACP) + Malonyl-[acyl-carrier protein] => 3-Oxooctanoyl-[acyl-carrier protein] + Acyl carrier protein + CO2  (cytosol)
   Genes: WP_013434544.1 or WP_041753170.1

9. 3-oxoacyl-[acyl-carrier-protein] reductase (n-C8:0), EC 2.3.1.86
   3-Oxooctanoyl-[acyl-carrier protein] + H+ + Nicotinamide adenine dinucleotide phosphate - reduced <=> (R)-3-Hydroxyoctanoyl-[acyl-carrier protein] + Nicotinamide adenine dinucleotide phosphate  (cytosol)
   Genes: WP_013434542.1 or WP_013435123.1 or WP_013436496.1 or WP_041753353.1

10. 3-hydroxyacyl-[acyl-carrier-protein] dehydratase (n-C8:0), EC 4.2.1.59
   (R)-3-Hydroxyoctanoyl-[acyl-carrier protein] => H2O + Trans-Oct-2-enoyl-[acyl-carrier protein]  (cytosol)
   Genes: WP_013435262.1

11. Enoyl-[acyl-carrier-protein] reductase (NADH) (n-C8:0), EC 2.3.1.-
   H+ + Nicotinamide adenine dinucleotide - reduced + Trans-Oct-2-enoyl-[acyl-carrier protein] => Nicotinamide adenine dinucleotide + Octanoyl-ACP (n-C8:0ACP)  (cytosol)
   Genes: WP_013435036.1

12. 3-oxoacyl-[acyl-carrier-protein] synthase (n-C10:0), EC 2.3.1.86
   H+ + Malonyl-[acyl-carrier protein] + Octanoyl-ACP (n-C8:0ACP) => 3-Oxodecanoyl-[acyl-carrier protein] + Acyl carrier protein + CO2  (cytosol)
   Genes: WP_013434544.1 or WP_041753170.1

13. 3-oxoacyl-[acyl-carrier-protein] reductase (n-C10:0), EC 2.3.1.86
   3-Oxodecanoyl-[acyl-carrier protein] + H+ + Nicotinamide adenine dinucleotide phosphate - reduced <=> (R)-3-Hydroxydecanoyl-[acyl-carrier protein] + Nicotinamide adenine dinucleotide phosphate  (cytosol)
   Genes: WP_013434542.1 or WP_013435123.1 or WP_013436496.1 or WP_041753353.1

14. 3-hydroxyacyl-[acyl-carrier-protein] dehydratase (n-C10:0), EC 4.2.1.59
   (R)-3-Hydroxydecanoyl-[acyl-carrier protein] => H2O + Trans-Dec-2-enoyl-[acyl-carrier protein]  (cytosol)
   Genes: WP_013435262.1

15. Enoyl-[acyl-carrier-protein] reductase (NADH) (n-C10:0), EC 2.3.1.-
   H+ + Nicotinamide adenine dinucleotide - reduced + Trans-Dec-2-enoyl-[acyl-carrier protein] => Decanoyl-ACP (n-C10:0ACP) + Nicotinamide adenine dinucleotide  (cytosol)
   Genes: WP_013435036.1

16. 3-oxoacyl-[acyl-carrier-protein] synthase (n-C12:0), EC 2.3.1.86
   Decanoyl-ACP (n-C10:0ACP) + H+ + Malonyl-[acyl-carrier protein] => 3-Oxododecanoyl-[acyl-carrier protein] + Acyl carrier protein + CO2  (cytosol)
   Genes: WP_013434544.1 or WP_041753170.1

17. 3-oxoacyl-[acyl-carrier-protein] reductase (n-C12:0), EC 2.3.1.86
   3-Oxododecanoyl-[acyl-carrier protein] + H+ + Nicotinamide adenine dinucleotide phosphate - reduced <=> (R)-3-Hydroxydodecanoyl-[acyl-carrier protein] + Nicotinamide adenine dinucleotide phosphate  (cytosol)
   Genes: WP_013434542.1 or WP_013435123.1 or WP_013436496.1 or WP_041753353.1

18. 3-hydroxyacyl-[acyl-carrier-protein] dehydratase (n-C12:0), EC 4.2.1.59
   (R)-3-Hydroxydodecanoyl-[acyl-carrier protein] => H2O + Trans-Dodec-2-enoyl-[acyl-carrier protein]  (cytosol)
   Genes: WP_013435262.1

19. Enoyl-[acyl-carrier-protein] reductase (NADH) (n-C12:0), EC 2.3.1.-
   H+ + Nicotinamide adenine dinucleotide - reduced + Trans-Dodec-2-enoyl-[acyl-carrier protein] => Dodecanoyl-ACP (n-C12:0ACP) + Nicotinamide adenine dinucleotide  (cytosol)
   Genes: WP_013435036.1

20. 3-oxoacyl-[acyl-carrier-protein] synthase (n-C14:0), EC 2.3.1.86
   Dodecanoyl-ACP (n-C12:0ACP) + H+ + Malonyl-[acyl-carrier protein] => 3-Oxotetradecanoyl-[acyl-carrier protein] + Acyl carrier protein + CO2  (cytosol)
   Genes: WP_013434544.1 or WP_041753170.1

21. 3-oxoacyl-[acyl-carrier-protein] reductase (n-C14:0), EC 2.3.1.86
   3-Oxotetradecanoyl-[acyl-carrier protein] + H+ + Nicotinamide adenine dinucleotide phosphate - reduced <=> (R)-3-Hydroxytetradecanoyl-[acyl-carrier protein] + Nicotinamide adenine dinucleotide phosphate  (cytosol)
   Genes: WP_013434542.1 or WP_013435123.1 or WP_013436496.1 or WP_041753353.1

22. 3-hydroxyacyl-[acyl-carrier-protein] dehydratase (n-C14:0), EC 4.2.1.59
   (R)-3-Hydroxytetradecanoyl-[acyl-carrier protein] => H2O + Trans-Tetradec-2-enoyl-[acyl-carrier protein]  (cytosol)
   Genes: WP_013435262.1

23. Enoyl-[acyl-carrier-protein] reductase (NADH) (n-C14:0), EC 2.3.1.-
   H+ + Nicotinamide adenine dinucleotide - reduced + Trans-Tetradec-2-enoyl-[acyl-carrier protein] => Myristoyl-ACP (n-C14:0ACP) + Nicotinamide adenine dinucleotide  (cytosol)
   Genes: WP_013435036.1

24. 3-oxoacyl-[acyl-carrier-protein] synthase (n-C16:0), EC 2.3.1.86
   H+ + Malonyl-[acyl-carrier protein] + Myristoyl-ACP (n-C14:0ACP) => 3-Oxohexadecanoyl-[acyl-carrier protein] + Acyl carrier protein + CO2  (cytosol)
   Genes: WP_013434544.1 or WP_041753170.1

25. 3-oxoacyl-[acyl-carrier-protein] reductase (n-C16:0), EC 2.3.1.86
   3-Oxohexadecanoyl-[acyl-carrier protein] + H+ + Nicotinamide adenine dinucleotide phosphate - reduced <=> R-3-hydroxypalmitoyl-[acyl-carrier protein] + Nicotinamide adenine dinucleotide phosphate  (cytosol)
   Genes: WP_013434542.1 or WP_013435123.1 or WP_013436496.1 or WP_041753353.1

26. 3-hydroxyacyl-[acyl-carrier-protein] dehydratase (n-C16:0), EC 4.2.1.59
   R-3-hydroxypalmitoyl-[acyl-carrier protein] => H2O + Trans-Hexadec-2-enoyl-[acyl-carrier protein]  (cytosol)
   Genes: WP_013435262.1

27. Enoyl-[acyl-carrier-protein] reductase (NADH) (n-C16:0), EC 1.3.1.9
   H+ + Nicotinamide adenine dinucleotide - reduced + Trans-Hexadec-2-enoyl-[acyl-carrier protein] => Nicotinamide adenine dinucleotide + Palmitoyl-ACP (n-C16:0ACP)  (cytosol)
   Genes: WP_013435036.1

28. 3-oxoacyl-[acyl-carrier-protein] synthase (n-C18:0), EC 2.3.1.41
   H+ + Malonyl-[acyl-carrier protein] + Palmitoyl-ACP (n-C16:0ACP) => 3-Oxooctadecanoyl-[acyl-carrier protein] + Acyl carrier protein + CO2  (cytosol)
   Genes: WP_013434544.1 or WP_041753170.1

29. 3-oxoacyl-[acyl-carrier-protein] reductase (n-C18:0), EC 1.1.1.100
   3-Oxooctadecanoyl-[acyl-carrier protein] + H+ + Nicotinamide adenine dinucleotide phosphate - reduced <=> (R)-3-Hydroxyoctadecanoyl-[acyl-carrier protein] + Nicotinamide adenine dinucleotide phosphate  (cytosol)
   Genes: WP_013434542.1 or WP_013435123.1 or WP_013436496.1 or WP_041753353.1

30. 3-hydroxyacyl-[acyl-carrier-protein] dehydratase (n-C18:0), EC 4.2.1.61
   (R)-3-Hydroxyoctadecanoyl-[acyl-carrier protein] => H2O + Trans-octadec-2-enoyl-[acyl-carrier protein]  (cytosol)
   Genes: WP_013435262.1

31. Enoyl-[acyl-carrier-protein] reductase (NADH) (n-C18:0), EC 1.3.1.9
   H+ + Nicotinamide adenine dinucleotide - reduced + Trans-octadec-2-enoyl-[acyl-carrier protein] => Nicotinamide adenine dinucleotide + Octadecanoyl-ACP (n-C18:0ACP)  (cytosol)
   Genes: WP_013435036.1

32. Enoyl-[acyl-carrier-protein] reductase (NADPH) (n-C18:0), EC 1.3.1.10
   H+ + Nicotinamide adenine dinucleotide phosphate - reduced + Trans-octadec-2-enoyl-[acyl-carrier protein] => Nicotinamide adenine dinucleotide phosphate + Octadecanoyl-ACP (n-C18:0ACP)  (cytosol)
   Genes: WP_013435036.1

33. Acyl-[acyl-carrier-protein] synthetase (n-C14:0), EC 6.2.1.20
   Acyl carrier protein + ATP + Tetradecanoate (n-C14:0) => AMP + Myristoyl-ACP (n-C14:0ACP) + Diphosphate  (cytosol)

34. Acyl-[acyl-carrier-protein] synthetase  (n-C16:1)
   Acyl carrier protein + ATP + Hexadecenoate (n-C16:1) => AMP + Cis-hexadec-9-enoyl-[acyl-carrier protein] (n-C16:1) + Diphosphate  (cytosol)

35. 3-oxoacyl-[acyl-carrier-protein] synthase (n-C18:1), EC 2.3.1.179
   H+ + Cis-hexadec-9-enoyl-[acyl-carrier protein] (n-C16:1) + Malonyl-[acyl-carrier protein] => 3-oxo-cis-vacc-11-enoyl-[acyl-carrier protein] + Acyl carrier protein + CO2  (cytosol)
   Genes: WP_013434544.1 or WP_041753170.1

36. 3-oxoacyl-[acyl-carrier-protein] reductase (n-C18:1), EC 1.1.1.100
   3-oxo-cis-vacc-11-enoyl-[acyl-carrier protein] + H+ + Nicotinamide adenine dinucleotide phosphate - reduced => (R)-3-hydroxy-cis-vacc-11-enoyl-[acyl-carrier protein] + Nicotinamide adenine dinucleotide phosphate  (cytosol)
   Genes: WP_013434542.1 or WP_013435123.1 or WP_013436496.1 or WP_041753353.1

37. 3-hydroxyacyl-[acyl-carrier-protein] dehydratase (n-C18:1), EC 4.2.1.61
   (R)-3-hydroxy-cis-vacc-11-enoyl-[acyl-carrier protein] => H2O + Trans-3-cis-11-vacceoyl-[acyl-carrier protein]  (cytosol)
   Genes: WP_013435262.1

38. Enoyl-[acyl-carrier-protein] reductase (NADH) (n-C18:1), EC 1.3.1.9
   H+ + Nicotinamide adenine dinucleotide - reduced + Trans-3-cis-11-vacceoyl-[acyl-carrier protein] => Nicotinamide adenine dinucleotide + Cis-octadec-11-enoyl-[acyl-carrier protein] (n-C18:1)  (cytosol)
   Genes: WP_013435036.1

39. Enoyl-[acyl-carrier-protein] reductase (NADPH) (n-C18:1), EC 1.3.1.10
   H+ + Nicotinamide adenine dinucleotide phosphate - reduced + Trans-3-cis-11-vacceoyl-[acyl-carrier protein] => Nicotinamide adenine dinucleotide phosphate + Cis-octadec-11-enoyl-[acyl-carrier protein] (n-C18:1)  (cytosol)
   Genes: WP_013435036.1

40. Acyl-[acyl-carrier-protein] synthetase  (n-C18:1)
   Acyl carrier protein + ATP + Octadecenoate (n-C18:1) => AMP + Cis-octadec-11-enoyl-[acyl-carrier protein] (n-C18:1) + Diphosphate  (cytosol)

41. Acyl-[acyl-carrier-protein] synthetase  (n-C18:0), EC 6.2.1.20
   Acyl carrier protein + ATP + Octadecanoate (n-C18:0) => AMP + Octadecanoyl-ACP (n-C18:0ACP) + Diphosphate  (cytosol)

42. Acyl-[acyl-carrier-protein] synthetase  (n-C12:0), EC 6.2.1.
   Acyl carrier protein + ATP + Dodecanoate (n-C12:0) => AMP + Dodecanoyl-ACP (n-C12:0ACP) + Diphosphate  (cytosol)

43. Enoyl-[acyl-carrier-protein] reductase (NADPH) (n-C16:0), EC 1.3.1.10
   H+ + Nicotinamide adenine dinucleotide phosphate - reduced + Trans-Hexadec-2-enoyl-[acyl-carrier protein] => Nicotinamide adenine dinucleotide phosphate + Palmitoyl-ACP (n-C16:0ACP)  (cytosol)
   Genes: WP_013435036.1

44. Enoyl-[acyl-carrier-protein] reductase (NADPH) (n-C14:0), EC 2.3.1.86
   H+ + Nicotinamide adenine dinucleotide phosphate - reduced + Trans-Tetradec-2-enoyl-[acyl-carrier protein] => Myristoyl-ACP (n-C14:0ACP) + Nicotinamide adenine dinucleotide phosphate  (cytosol)
   Genes: WP_013435036.1

45. Enoyl-[acyl-carrier-protein] reductase (NADPH) (n-C12:0), EC 2.3.1.86
   H+ + Nicotinamide adenine dinucleotide phosphate - reduced + Trans-Dodec-2-enoyl-[acyl-carrier protein] => Dodecanoyl-ACP (n-C12:0ACP) + Nicotinamide adenine dinucleotide phosphate  (cytosol)
   Genes: WP_013435036.1

46. Enoyl-[acyl-carrier-protein] reductase (NADPH) (n-C10:0), EC 2.3.1.86
   H+ + Nicotinamide adenine dinucleotide phosphate - reduced + Trans-Dec-2-enoyl-[acyl-carrier protein] => Decanoyl-ACP (n-C10:0ACP) + Nicotinamide adenine dinucleotide phosphate  (cytosol)
   Genes: WP_013435036.1

47. Trans-2-decenoyl-ACP isomerase
   Trans-Dec-2-enoyl-[acyl-carrier protein] <=> Cis-dec-3-enoyl-[acyl-carrier protein] (n-C10:1)  (cytosol)

48. 3-oxoacyl-[acyl-carrier-protein] synthase (n-C12:1), EC 2.3.1.41
   Cis-dec-3-enoyl-[acyl-carrier protein] (n-C10:1) + H+ + Malonyl-[acyl-carrier protein] => 3-oxo-cis-dodec-5-enoyl-[acyl-carrier protein] + Acyl carrier protein + CO2  (cytosol)
   Genes: WP_013434544.1 or WP_041753170.1

49. 3-oxoacyl-[acyl-carrier-protein] reductase (n-C12:1), EC 1.1.1.100
   3-oxo-cis-dodec-5-enoyl-[acyl-carrier protein] + H+ + Nicotinamide adenine dinucleotide phosphate - reduced => (R)-3-hydroxy-cis-dodec-5-enoyl-[acyl-carrier protein] + Nicotinamide adenine dinucleotide phosphate  (cytosol)
   Genes: WP_013434542.1 or WP_013435123.1 or WP_013436496.1 or WP_041753353.1

50. 3-hydroxyacyl-[acyl-carrier-protein] dehydratase (n-C12:1), EC 4.2.1.61
   (R)-3-hydroxy-cis-dodec-5-enoyl-[acyl-carrier protein] => H2O + Trans-3-cis-5-dodecenoyl-[acyl-carrier protein]  (cytosol)
   Genes: WP_013435262.1

51. Enoyl-[acyl-carrier-protein] reductase (NADH) (n-C12:1), EC 1.3.1.9
   H+ + Nicotinamide adenine dinucleotide - reduced + Trans-3-cis-5-dodecenoyl-[acyl-carrier protein] => Cis-dodec-5-enoyl-[acyl-carrier protein] (n-C12:1) + Nicotinamide adenine dinucleotide  (cytosol)
   Genes: WP_013435036.1

52. 3-oxoacyl-[acyl-carrier-protein] synthase (n-C14:1), EC 2.3.1.41
   Cis-dodec-5-enoyl-[acyl-carrier protein] (n-C12:1) + H+ + Malonyl-[acyl-carrier protein] => 3-oxo-cis-myristol-7-eoyl-[acyl-carrier protein] + Acyl carrier protein + CO2  (cytosol)
   Genes: WP_013434544.1 or WP_041753170.1

53. 3-oxoacyl-[acyl-carrier-protein] reductase (n-C14:1), EC 1.1.1.100
   3-oxo-cis-myristol-7-eoyl-[acyl-carrier protein] + H+ + Nicotinamide adenine dinucleotide phosphate - reduced => (R)-3-hydroxy-cis-myristol-7-eoyl-[acyl-carrier protein] + Nicotinamide adenine dinucleotide phosphate  (cytosol)
   Genes: WP_013434542.1 or WP_013435123.1 or WP_013436496.1 or WP_041753353.1

54. 3-hydroxyacyl-[acyl-carrier-protein] dehydratase (n-C14:1), EC 4.2.1.61
   (R)-3-hydroxy-cis-myristol-7-eoyl-[acyl-carrier protein] => H2O + Trans-3-cis-7-myristoleoyl-[acyl-carrier protein]  (cytosol)
   Genes: WP_013435262.1

55. Enoyl-[acyl-carrier-protein] reductase (NADH) (n-C14:1), EC 1.3.1.9
   H+ + Nicotinamide adenine dinucleotide - reduced + Trans-3-cis-7-myristoleoyl-[acyl-carrier protein] => Nicotinamide adenine dinucleotide + Cis-tetradec-7-enoyl-[acyl-carrier protein] (n-C14:1)  (cytosol)
   Genes: WP_013435036.1

56. 3-oxoacyl-[acyl-carrier-protein] synthase (n-C16:1), EC 2.3.1.41
   H+ + Malonyl-[acyl-carrier protein] + Cis-tetradec-7-enoyl-[acyl-carrier protein] (n-C14:1) => 3-oxo-cis-palm-9-eoyl-[acyl-carrier protein] + Acyl carrier protein + CO2  (cytosol)
   Genes: WP_013434544.1 or WP_041753170.1

57. 3-oxoacyl-[acyl-carrier-protein] reductase (n-C16:1), EC 1.1.1.100
   3-oxo-cis-palm-9-eoyl-[acyl-carrier protein] + H+ + Nicotinamide adenine dinucleotide phosphate - reduced => (R)-3-hydroxy-cis-palm-9-eoyl-[acyl-carrier protein] + Nicotinamide adenine dinucleotide phosphate  (cytosol)
   Genes: WP_013434542.1 or WP_013435123.1 or WP_013436496.1 or WP_041753353.1

58. 3-hydroxyacyl-[acyl-carrier-protein] dehydratase (n-C16:1), EC 4.2.1.61
   (R)-3-hydroxy-cis-palm-9-eoyl-[acyl-carrier protein] => H2O + Trans-3-cis-9-palmitoleoyl-[acyl-carrier protein]  (cytosol)
   Genes: WP_013435262.1

59. Enoyl-[acyl-carrier-protein] reductase (NADH) (n-C16:1), EC 1.3.1.9
   H+ + Nicotinamide adenine dinucleotide - reduced + Trans-3-cis-9-palmitoleoyl-[acyl-carrier protein] => Cis-hexadec-9-enoyl-[acyl-carrier protein] (n-C16:1) + Nicotinamide adenine dinucleotide  (cytosol)
   Genes: WP_013435036.1

60. Enoyl-[acyl-carrier-protein] reductase (NADPH) (n-C16:1), EC 1.3.1.10
   H+ + Nicotinamide adenine dinucleotide phosphate - reduced + Trans-3-cis-9-palmitoleoyl-[acyl-carrier protein] => Cis-hexadec-9-enoyl-[acyl-carrier protein] (n-C16:1) + Nicotinamide adenine dinucleotide phosphate  (cytosol)
   Genes: WP_013435036.1

61. Enoyl-[acyl-carrier-protein] reductase (NADPH) (n-C14:1), EC 1.3.1.10
   H+ + Nicotinamide adenine dinucleotide phosphate - reduced + Trans-3-cis-7-myristoleoyl-[acyl-carrier protein] => Nicotinamide adenine dinucleotide phosphate + Cis-tetradec-7-enoyl-[acyl-carrier protein] (n-C14:1)  (cytosol)
   Genes: WP_013435036.1

62. Enoyl-[acyl-carrier-protein] reductase (NADPH) (n-C12:1), EC 1.3.1.10
   H+ + Nicotinamide adenine dinucleotide phosphate - reduced + Trans-3-cis-5-dodecenoyl-[acyl-carrier protein] => Cis-dodec-5-enoyl-[acyl-carrier protein] (n-C12:1) + Nicotinamide adenine dinucleotide phosphate  (cytosol)
   Genes: WP_013435036.1

63. Enoyl-[acyl-carrier-protein] reductase (NADPH) (n-C8:0), EC 2.3.1.86
   H+ + Nicotinamide adenine dinucleotide phosphate - reduced + Trans-Oct-2-enoyl-[acyl-carrier protein] => Nicotinamide adenine dinucleotide phosphate + Octanoyl-ACP (n-C8:0ACP)  (cytosol)
   Genes: WP_013435036.1

64. Enoyl-[acyl-carrier-protein] reductase (NADPH) (n-C6:0), EC 2.3.1.86
   H+ + Nicotinamide adenine dinucleotide phosphate - reduced + Trans-Hex-2-enoyl-[acyl-carrier protein] => Hexanoyl-ACP (n-C6:0ACP) + Nicotinamide adenine dinucleotide phosphate  (cytosol)
   Genes: WP_013435036.1

65. Enoyl-[acyl-carrier-protein] reductase (NADPH) (n-C4:0), EC 2.3.1.86
   But-2-enoyl-[acyl-carrier protein] + H+ + Nicotinamide adenine dinucleotide phosphate - reduced => Butyryl-ACP (n-C4:0ACP) + Nicotinamide adenine dinucleotide phosphate  (cytosol)
   Genes: WP_013435036.1

66. D-alanine-D-alanine ligase (reversible), EC 6.3.2.4
   2 D-Alanine + ATP <=> ADP + D-Alanyl-D-alanine + H+ + Phosphate  (cytosol)
   Genes: WP_041753997.1

67. UDP-N-acetylmuramoyl-L-alanyl-D-glutamyl-meso-2,6-diaminopimeloyl-D-alanyl-D-alanine synthetase, EC 6.3.2.10
   D-Alanyl-D-alanine + ATP + UDP-N-acetylmuramoyl-L-alanyl-D-gamma-glutamyl-meso-2,6-diaminopimelate => ADP + H+ + Phosphate + UDP-N-acetylmuramoyl-L-alanyl-D-glutamyl-meso-2,6-diaminopimeloyl-D-alanyl-D-alanine  (cytosol)
   Genes: WP_013434071.1

68. Phospho-N-acetylmuramoyl-pentapeptide-transferase (meso-2,6-diaminopimelate), EC 2.7.8.13
   Undecaprenyl phosphate + UDP-N-acetylmuramoyl-L-alanyl-D-glutamyl-meso-2,6-diaminopimeloyl-D-alanyl-D-alanine => Undecaprenyl-diphospho-N-acetylmuramoyl-L-alanyl-D-glutamyl-meso-2,6-diaminopimeloyl-D-alanyl-D-alanine + UMP  (cytosol)
   Genes: WP_041752985.1

69. UDP-N-acetylglucosamine-N-acetylmuramyl-(pentapeptide)pyrophosphoryl-undecaprenol N-acetylglucosamine transferase, EC 2.4.1.227
   UDP-N-acetyl-D-glucosamine + Undecaprenyl-diphospho-N-acetylmuramoyl-L-alanyl-D-glutamyl-meso-2,6-diaminopimeloyl-D-alanyl-D-alanine => H+ + Undecaprenyl-diphospho-N-acetylmuramoyl-(N-acetylglucosamine)-L-ala-D-glu-meso-2,6-diaminopimeloyl-D-ala-D-ala + UDP  (cytosol)
   Genes: WP_013434075.1

70. Fatty-acid-CoA ligase (decanoate transport via vectoral Co-A coupling)
   ATP [cytosol] + Coenzyme A [cytosol] + Decanoate (n-C10:0) [periplasm] + H+ [periplasm] => AMP [cytosol] + Decanoyl-CoA (n-C10:0CoA) [cytosol] + H+ [cytosol] + Diphosphate [cytosol]
   Genes: WP_041753962.1 or WP_049786331.1

71. Fatty-acid-CoA ligase (dodecanoate transport via vectoral Co-A coupling)
   ATP [cytosol] + Coenzyme A [cytosol] + Dodecanoate (n-C12:0) [periplasm] + H+ [periplasm] => AMP [cytosol] + Dodecanoyl-CoA (n-C12:0CoA) [cytosol] + H+ [cytosol] + Diphosphate [cytosol]
   Genes: WP_041753962.1 or WP_049786331.1

72. Fatty-acid-CoA ligase (tetradecanoate transport via vectoral Co-A coupling)
   ATP [cytosol] + Coenzyme A [cytosol] + H+ [periplasm] + Tetradecanoate (n-C14:0) [periplasm] => AMP [cytosol] + H+ [cytosol] + Diphosphate [cytosol] + Tetradecanoyl-CoA (n-C14:0CoA) [cytosol]
   Genes: WP_041753962.1 or WP_049786331.1

73. Fatty-acid-CoA thioesterase (tetradecanoate), EC 3.1.2.2
   H2O + Tetradecanoyl-CoA (n-C14:0CoA) => Coenzyme A + H+ + Tetradecanoate (n-C14:0)  (cytosol)
   Genes: WP_013436295.1

74. Fatty-acid-CoA ligase (tetradecenoate transport via vectoral Co-A coupling)
   ATP [cytosol] + Coenzyme A [cytosol] + H+ [periplasm] + Tetradecenoate (n-C14:1) [periplasm] => AMP [cytosol] + H+ [cytosol] + Diphosphate [cytosol] + Tetradecenoyl-CoA (n-C14:1CoA) [cytosol]
   Genes: WP_041753962.1 or WP_049786331.1

75. Fatty-acid-CoA ligase (hexadecanoate transport via vectoral Co-A coupling)
   ATP [cytosol] + Coenzyme A [cytosol] + H+ [periplasm] + Hexadecanoate (n-C16:0) [periplasm] => AMP [cytosol] + H+ [cytosol] + Palmitoyl-CoA (n-C16:0CoA) [cytosol] + Diphosphate [cytosol]
   Genes: WP_041753962.1 or WP_049786331.1

76. Fatty-acid-CoA thioesterase (hexadecanoate), EC 3.1.2.22
   H2O + Palmitoyl-CoA (n-C16:0CoA) => Coenzyme A + H+ + Hexadecanoate (n-C16:0)  (cytosol)
   Genes: WP_013436295.1

77. Fatty-acid-CoA ligase (hexadecenoate transport via vectoral Co-A coupling)
   ATP [cytosol] + Coenzyme A [cytosol] + H+ [periplasm] + Hexadecenoate (n-C16:1) [periplasm] => AMP [cytosol] + H+ [cytosol] + Hexadecenoyl-CoA (n-C16:1CoA) [cytosol] + Diphosphate [cytosol]
   Genes: WP_041753962.1 or WP_049786331.1

78. Fatty-acid-CoA thioesterase (hexadecenoate)
   H2O + Hexadecenoyl-CoA (n-C16:1CoA) => Coenzyme A + H+ + Hexadecenoate (n-C16:1)  (cytosol)
   Genes: WP_013436295.1

79. Fatty-acid-CoA ligase (octadecanoate transport via vectoral Co-A coupling)
   ATP [cytosol] + Coenzyme A [cytosol] + H+ [periplasm] + Octadecanoate (n-C18:0) [periplasm] => AMP [cytosol] + H+ [cytosol] + Diphosphate [cytosol] + Stearoyl-CoA (n-C18:0CoA) [cytosol]
   Genes: WP_041753962.1 or WP_049786331.1

80. Fatty-acid-CoA thioesterase (octadecanoate), EC 3.1.2.2
   H2O + Stearoyl-CoA (n-C18:0CoA) => Coenzyme A + H+ + Octadecanoate (n-C18:0)  (cytosol)

81. Fatty-acid-CoA ligase (octadecenoate transport via vectoral Co-A coupling)
   ATP [cytosol] + Coenzyme A [cytosol] + H+ [periplasm] + Octadecenoate (n-C18:1) [periplasm] => AMP [cytosol] + H+ [cytosol] + Octadecenoyl-CoA (n-C18:1CoA) [cytosol] + Diphosphate [cytosol]
   Genes: WP_041753962.1 or WP_049786331.1

82. Fatty-acid-CoA ligase (hexanoate transport via vectoral Co-A coupling)
   ATP [cytosol] + Coenzyme A [cytosol] + H+ [periplasm] + Hexanoate (n-C6:0) [periplasm] => AMP [cytosol] + H+ [cytosol] + Hexanoyl-CoA (n-C6:0CoA) [cytosol] + Diphosphate [cytosol]
   Genes: WP_041753962.1 or WP_049786331.1

83. Fatty-acid-CoA ligase (octanoate transport via vectoral Co-A coupling)
   ATP [cytosol] + Coenzyme A [cytosol] + H+ [periplasm] + Octanoate (n-C8:0) [periplasm] => AMP [cytosol] + H+ [cytosol] + Octanoyl-CoA (n-C8:0CoA) [cytosol] + Diphosphate [cytosol]
   Genes: WP_041753962.1 or WP_049786331.1

84. Glucosamine-1-phosphate N-acetyltransferase, EC 2.3.1.157
   Acetyl-CoA + D-Glucosamine 1-phosphate => N-Acetyl-D-glucosamine 1-phosphate + Coenzyme A + H+  (cytosol)
   Genes: WP_041753986.1

85. UDP-N-acetylglucosamine diphosphorylase, EC 2.7.7.23
   N-Acetyl-D-glucosamine 1-phosphate + H+ + UTP => Diphosphate + UDP-N-acetyl-D-glucosamine  (cytosol)
   Genes: WP_041753986.1

86. UDP-N-acetylglucosamine 1-carboxyvinyltransferase, EC 2.5.1.7
   Phosphoenolpyruvate + UDP-N-acetyl-D-glucosamine => Phosphate + UDP-N-acetyl-3-O-(1-carboxyvinyl)-D-glucosamine  (cytosol)
   Genes: WP_049786363.1

87. UDP-N-acetylenolpyruvoylglucosamine reductase, EC 1.3.1.98
   H+ + Nicotinamide adenine dinucleotide phosphate - reduced + UDP-N-acetyl-3-O-(1-carboxyvinyl)-D-glucosamine => Nicotinamide adenine dinucleotide phosphate + UDP-N-acetylmuramate  (cytosol)
   Genes: WP_041754034.1

88. UDP-N-acetylmuramoyl-L-alanine synthetase, EC 6.3.2.8
   L-Alanine + ATP + UDP-N-acetylmuramate => ADP + H+ + Phosphate + UDP-N-acetylmuramoyl-L-alanine  (cytosol)
   Genes: WP_041752987.1

89. UDP-N-acetylmuramoyl-L-alanyl-D-glutamate synthetase, EC 6.3.2.9
   ATP + D-Glutamate + UDP-N-acetylmuramoyl-L-alanine => ADP + H+ + Phosphate + UDP-N-acetylmuramoyl-L-alanyl-D-glutamate  (cytosol)
   Genes: WP_013434073.1

90. UDP-N-acetylmuramoyl-L-alanyl-D-glutamyl-meso-2,6-diaminopimelate synthetase, EC 6.3.2.13
   Meso-2,6-Diaminoheptanedioate + ATP + UDP-N-acetylmuramoyl-L-alanyl-D-glutamate => ADP + H+ + Phosphate + UDP-N-acetylmuramoyl-L-alanyl-D-gamma-glutamyl-meso-2,6-diaminopimelate  (cytosol)
   Genes: WP_013434070.1

91. Alpha-D-glucose cytidylyltransferase, EC 2.7.7.33
   CTP + D-Glucose 1-phosphate + H+ <=> Diphosphate + CDP-glucose  (cytosol)

92. CDP glucose 4 6 dehydratase, EC 4.2.1.45
   CDP-glucose => H2O + CDP-4-dehydro-6-deoxy-D-glucose  (cytosol)

93. CDP 4 dehydro 6 deoxyglucose reductase
   H+ + Nicotinamide adenine dinucleotide - reduced + CDP-4-dehydro-6-deoxy-D-glucose => H2O + Nicotinamide adenine dinucleotide + CDP-4-dehydro-3-6-dideoxy-D-glucose  (cytosol)

94. CDP abequose synthase
   H+ + Nicotinamide adenine dinucleotide - reduced + CDP-4-dehydro-3-6-dideoxy-D-glucose => Nicotinamide adenine dinucleotide + CDP-abequose  (cytosol)

95. Glucose-1-phosphate thymidylyltransferase, EC 2.7.7.24
   DTTP + D-Glucose 1-phosphate + H+ => DTDPglucose + Diphosphate  (cytosol)
   Genes: WP_013436105.1

96. DTDPglucose 4,6-dehydratase, EC 4.2.1.46
   DTDPglucose => DTDP-4-dehydro-6-deoxy-D-glucose + H2O  (cytosol)
   Genes: WP_013436088.1 or WP_013436098.1 or WP_013436106.1

97. DTDP-4-dehydrorhamnose 3,5-epimerase, EC 5.1.3.13
   DTDP-4-dehydro-6-deoxy-D-glucose => DTDP-4-dehydro-6-deoxy-L-mannose  (cytosol)
   Genes: WP_013436104.1

98. DTDP-4-dehydrorhamnose reductase, EC 1.1.1.133
   DTDP-4-dehydro-6-deoxy-L-mannose + H+ + Nicotinamide adenine dinucleotide phosphate - reduced => DTDP-L-rhamnose + Nicotinamide adenine dinucleotide phosphate  (cytosol)
   Genes: WP_013436103.1

99. UTP-glucose-1-phosphate uridylyltransferase (irreversible), EC 2.7.7.9
   D-Glucose 1-phosphate + H+ + UTP => Diphosphate + UDPglucose  (cytosol)
   Genes: WP_013434651.1

100. UDPglucose 6-dehydrogenase, EC 1.1.1.22
   H2O + 2 Nicotinamide adenine dinucleotide + UDPglucose => 3 H+ + 2 Nicotinamide adenine dinucleotide - reduced + UDP-D-glucuronate  (cytosol)
   Genes: WP_013434471.1

101. Glutamine-fructose-6-phosphate transaminase, EC 2.6.1.16
   D-Fructose 6-phosphate + L-Glutamine => D-Glucosamine 6-phosphate + L-Glutamate  (cytosol)
   Genes: WP_013434016.1

102. Phosphoglucosamine mutase, EC 5.4.2.10
   D-Glucosamine 1-phosphate <=> D-Glucosamine 6-phosphate  (cytosol)
   Genes: WP_013434613.1

103. Mannose-1-phosphate guanylyltransferase (GDP), EC 2.7.7.22
   GDP + H+ + D-Mannose 1-phosphate => GDP-D-mannose + Phosphate  (cytosol)
   Genes: WP_013435597.1

104. O-antigen Acetyl-Transferase
   Acetyl-CoA + Undecaprenyl diphosphate galactose-rhamnose-mannose-abequose => Coenzyme A + Undecaprenyl diphosphate galactose-rhamnose-mannose-abequose-acetyl  (cytosol)

105. Undecaprenyl-diphosphatase
   H2O + Undecaprenyl diphosphate => H+ + Phosphate + Undecaprenyl phosphate  (cytosol)
   Genes: WP_013428484.1 or WP_013435760.1 or WP_013436067.1

106. Undecaprenyl-diphosphatase (periplasm)
   H2O + Undecaprenyl diphosphate => H+ + Phosphate + Undecaprenyl phosphate  (extracellular space)
   Genes: WP_013435760.1

Genes: WP_013435262.1, WP_013434542.1, WP_013435123.1, WP_013436496.1, WP_041753353.1, WP_013434544.1, WP_041753170.1, WP_041753997.1, WP_013435036.1, WP_013436295.1, WP_041753962.1, WP_049786331.1, WP_041753986.1, WP_013436105.1, WP_013434651.1, WP_013434016.1, WP_013435597.1, WP_041752985.1, WP_013434613.1, WP_013436104.1, WP_013436103.1, WP_013436088.1, WP_013436098.1, WP_013436106.1, WP_013434070.1, WP_049786363.1, WP_013434075.1, WP_013434073.1, WP_041752987.1, WP_041754034.1, WP_013428484.1, WP_013435760.1, WP_013436067.1, WP_013434471.1, WP_013434071.1